Arginine and proline metabolism in Polynesia massiliensis MS3
Subsystem of AGORA2 Polynesia massiliensis MS3, a genome-scale metabolic model of Polynesia massiliensis MS3, version 2.01. It holds 14 reactions and 27 genes.
Reactions are grouped by the subsystem they have in other AGORA2 strains.

- 5-Deoxyadenosine + Water → 5-deoxyribose + Adenine in the cytoplasm. 5-deoxyadenosine nuclosidase, no gene assigned.
- N(2)-acetyl-L-ornithine + 2-Oxoglutarate ⇌ 2-acetamido-5-oxopentanoate + L-glutamate in the cytoplasm. acetylornithine transaminase (EC 2.6.1.11), encoded by Polynesia_massiliensis_MS3.RAST.CDS.3488.
- ATP + L-glutamate → ADP + L-Glutamate 5-phosphate in the cytoplasm. glutamate 5-kinase (EC 2.7.2.11), encoded by Polynesia_massiliensis_MS3.RAST.CDS.3724.
- L-Glutamate 5-phosphate + proton + Nicotinamide adenine dinucleotide phosphate - reduced ⇌ L-Glutamate 5-semialdehyde + Nicotinamide adenine dinucleotide phosphate + hydrogenphosphate in the cytoplasm. Glutamate-5-semialdehyde dehydrogenase, reversible (EC 1.2.1.41), encoded by Polynesia_massiliensis_MS3.RAST.CDS.3721.
- N(2)-acetyl-L-ornithine + L-glutamate ⇌ N-acetyl-L-glutamate(2-) + Ornithine in the cytoplasm. ornithine transacetylase (EC 2.3.1.35), encoded by Polynesia_massiliensis_MS3.RAST.CDS.4848 or Polynesia_massiliensis_MS3.RAST.CDS.3490.
- N-acetyl-L-glutamate(2-) + ATP → N-acetyl-L-gamma-glutamyl phosphate(3-) + ADP in the cytoplasm. acetylglutamate kinase (EC 2.7.2.8), encoded by Polynesia_massiliensis_MS3.RAST.CDS.3489.
- agmatinium(2+) + Water → Putrescine + Urea in the cytoplasm. agmatinase (EC 3.5.3.11), encoded by Polynesia_massiliensis_MS3.RAST.CDS.2706.
- Water + 2 proton + Urea → Carbon dioxide + 2 Ammonium in the cytoplasm. urease (EC 3.5.1.5), encoded by (Polynesia_massiliensis_MS3.RAST.CDS.5442 and Polynesia_massiliensis_MS3.RAST.CDS.5443 and Polynesia_massiliensis_MS3.RAST.CDS.5444) or (Polynesia_massiliensis_MS3.RAST.CDS.5440 and unknown gene and Polynesia_massiliensis_MS3.RAST.CDS.7411 and Polynesia_massiliensis_MS3.RAST.CDS.7412).
- ATP + Carbon dioxide + Ammonium → ADP + Carbamoyl phosphate + 2 proton in the cytoplasm. Carbamate kinase, encoded by Polynesia_massiliensis_MS3.RAST.CDS.1362.
- 2-Oxoglutarate + erythro-4-hydroxy-L-glutamate(1-) → 4-hydroxy-2-oxoglutarate(2-) + L-glutamate in the cytoplasm. L-Erythro-4-Hydroxyglutamate:2-Oxoglutarate Aminotransferase (EC 2.6.1.1), encoded by Polynesia_massiliensis_MS3.RAST.CDS.5586 or Polynesia_massiliensis_MS3.RAST.CDS.1564 or Polynesia_massiliensis_MS3.RAST.CDS.2527 or Polynesia_massiliensis_MS3.RAST.CDS.4725 or Polynesia_massiliensis_MS3.RAST.CDS.3167 or Polynesia_massiliensis_MS3.RAST.CDS.6032 or Polynesia_massiliensis_MS3.RAST.CDS.6270.
- 4-hydroxy-2-oxoglutarate(2-) ⇌ glyoxylate + Pyruvate in the cytoplasm. 2-dehydro-3-deoxy-phosphogluconate aldolase (EC 4.1.2.14), encoded by (Polynesia_massiliensis_MS3.RAST.CDS.4286 or Polynesia_massiliensis_MS3.RAST.CDS.7149 or Polynesia_massiliensis_MS3.RAST.CDS.1007) and (Polynesia_massiliensis_MS3.RAST.CDS.4286 or Polynesia_massiliensis_MS3.RAST.CDS.7149 or Polynesia_massiliensis_MS3.RAST.CDS.1007).
- 5-Methylthio-5-deoxy-D-ribose 1-phosphate ⇌ 5-Methylthio-5-deoxy-D-ribulose 1-phosphate in the cytoplasm. 5-Methylthioribose-1-Phosphate Isomerase (EC 5.3.1.23), encoded by Polynesia_massiliensis_MS3.RAST.CDS.244.
- Nicotinamide adenine dinucleotide phosphate + L-proline ⇌ 1-Pyrroline-5-carboxylate + 2 proton + Nicotinamide adenine dinucleotide phosphate - reduced in the cytoplasm. L-ProlineNADP+ 5-oxidoreductase (EC 1.5.1.2), encoded by Polynesia_massiliensis_MS3.RAST.CDS.769 or Polynesia_massiliensis_MS3.RAST.CDS.3371.
- Nicotinamide adenine dinucleotide + L-proline → 1-Pyrroline-5-carboxylate + 2 proton + Nicotinamide adenine dinucleotide - reduced in the cytoplasm. L-ProlineNAD+ 5-Oxidoreductase (EC 1.5.1.2, 1.5.99.8), encoded by Polynesia_massiliensis_MS3.RAST.CDS.769 or Polynesia_massiliensis_MS3.RAST.CDS.3371.